Pathway: Vitamin digestion and absorption - Paramecium tetraurelia
KEGG pathway ptm04977
Organism: Paramecium tetraurelia (Eukaryotes > Protists > Alveolates > Ciliates)
Derived from the reference map by orthology, which does not show that the pathway is active here.
Class: Organismal Systems > Digestive system

Genes
* GSPATT00006776001: hypothetical protein [K14617]
* GSPATT00006940001: hypothetical protein [K14617]
* GSPATT00016720001: hypothetical protein [K14617]
* GSPATT00020017001: hypothetical protein [K14617]
* GSPATT00020795001: hypothetical protein [K14617]
* GSPATT00022250001: hypothetical protein [K14617]
* GSPATT00008732001: hypothetical protein [K05665; EC 7.6.2.3]
